Organism: Citrus clementina
Source: MapMan bin assignment (PLAZA 5.0)

Genes assigned to this bin (1):
- LOC18049273 (syntaxin-related protein KNOLLE)

MapMan bin: Cell cycle organisation > cytokinesis > cell-plate formation > SNARE cell-plate vesicle fusion complex > Qa-SNARE component KNOLLE
Identifier: 13.4.2.3.1
Parent bin: Cell cycle organisation > cytokinesis > cell-plate formation > SNARE cell-plate vesicle fusion complex
